Organism: Piedraia hortae CBS 480.64. Proteins placed by automatic annotation (unreviewed entries).

Other members. Genes: K470DRAFT_262918 (A0A6A7C5Z1)

Pathway: D-xylose degradation (carbohydrate metabolism) in Piedraia hortae CBS 480.64.
